A KEGG organism pathway
Organism: Bartonella quintana RM-11 (Prokaryotes > Bacteria > Alphaproteobacteria > Bartonella)
Derived from the reference map by orthology, which does not show that the pathway is active here.

Reactions
  D-Glucose 1-phosphate => UDP-glucose. UTP + D-Glucose 1-phosphate <=> Diphosphate + UDP-glucose (R00289, EC 2.7.7.9). Catalysed by UTP--glucose-1-phosphate uridylyltransferase: RM11_0154.
  D-Glucose 1-phosphate <=> D-Glucose 6-phosphate (R08639, EC 5.4.2.2). Catalysed by phosphoglucomutase: RM11_1000.
  D-Glucose 6-phosphate <=> D-Fructose 6-phosphate (R00771, EC 5.3.1.9). Catalysed by glucose-6-phosphate isomerase: RM11_0124.

The pathway described above: Starch and sucrose metabolism - Bartonella quintana RM-11
KEGG pathway bqr00500
Class: Metabolism > Carbohydrate metabolism
